Heme O biosynthesis in Rhodosalinus halophilus

Class: Porphyrin-containing compound metabolism. Proteins placed by automatic annotation (unreviewed entries).

Sub-pathway: heme O from protoheme
Step 1 of 1: heme o synthase (EC 2.5.1.141). Genes: ctaB (DRV85_03850, A0A365UBF6)
  heme b + (2E,6E)-farnesyl diphosphate + H2O = Fe(II)-heme o + diphosphate [RHEA:28070]
